Membrane Lipid Metabolism in Bacteroides reticulotermitis JCM 10512
Subsystem of EMBL GEMs Bacteroides reticulotermitis JCM 10512, a genome-scale metabolic model of Bacteroides reticulotermitis JCM 10512. It holds 26 reactions and 6 genes.
The model file names no subsystems; reactions are grouped by the subsystem or pathway that their identifiers have in BiGG, VMH, KEGG or MetaCyc, so a group may be only a fragment of its pathway.

- Acetyl-CoA + Hexanoyl-CoA (n-C6:0CoA) <-> 3-Oxooctanoyl-CoA + CoA in the cytosol. Acetyl-CoA C-acyltransferase (hexanoyl-CoA) (r) (EC 2.3.1.9), no gene assigned.
- 3-Oxooctanoyl-CoA + H+ + NADH <-> (S)-3-Hydroxyoctanoyl-CoA + NAD+ in the cytosol. 3-hydroxyacyl-CoA dehydrogenase (3-oxooctanoyl-CoA) (EC 1.1.1.35), no gene assigned.
- (S)-3-Hydroxyoctanoyl-CoA <-> H2O + Trans-Oct-2-enoyl-CoA in the cytosol. 3-hydroxyacyl-CoA dehydratase (3-hydroxyoctanoyl-CoA) (EC 4.2.1.74), no gene assigned.
- FAD + Octanoyl-CoA (n-C8:0CoA) <-> FADH2 + Trans-Oct-2-enoyl-CoA in the cytosol. Acyl-CoA dehydrogenase (octanoyl-CoA) (EC 1.3.99.3), encoded by WP_044165614.1.
- Acetyl-CoA + Octanoyl-CoA (n-C8:0CoA) <-> 3-Oxodecanoyl-CoA + CoA in the cytosol. Acetyl-CoA C-acyltransferase (octanoyl-CoA) (r) (EC 2.3.1.9), no gene assigned.
- 3-Oxodecanoyl-CoA + H+ + NADH <-> (S)-3-Hydroxydecanoyl-CoA + NAD+ in the cytosol. 3-hydroxyacyl-CoA dehydrogenase (3-oxodecanoyl-CoA) (EC 1.1.1.35), no gene assigned.
- (S)-3-Hydroxydecanoyl-CoA <-> Trans-Dec-2-enoyl-CoA + H2O in the cytosol. 3-hydroxyacyl-CoA dehydratase (3-hydroxydecanoyl-CoA) (EC 4.2.1.74), no gene assigned.
- Decanoyl-CoA (n-C10:0CoA) + FAD <-> Trans-Dec-2-enoyl-CoA + FADH2 in the cytosol. Acyl-CoA dehydrogenase (decanoyl-CoA) (EC 1.3.99.3), encoded by WP_044165614.1.
- Acetyl-CoA + ATP + Bicarbonate -> ADP + H+ + Malonyl-CoA + Phosphate in the cytosol. Acetyl-CoA carboxylase (EC 6.4.1.2), no gene assigned.
- Acyl carrier protein + Malonyl-CoA <-> CoA + Malonyl-[acyl-carrier protein] in the cytosol. Malonyl-CoA-ACP transacylase (EC 2.3.1.86), encoded by WP_044162806.1 or (WP_044160413.1 and WP_044162806.1).
- Acetyl-ACP + H+ + Malonyl-[acyl-carrier protein] -> Acyl carrier protein + Acetoacetyl-ACP + CO2 in the cytosol. Beta-ketoacyl-ACP synthase (EC 2.3.1.86), encoded by WP_044159861.1.
- Acyl carrier protein + Acetyl-CoA <-> Acetyl-ACP + CoA in the cytosol. Acetyl-CoA ACP transacylase (EC 2.3.1.86), encoded by WP_044159861.1.
- Acetyl-CoA + H+ + Malonyl-[acyl-carrier protein] -> Acetoacetyl-ACP + CO2 + CoA in the cytosol. Beta-ketoacyl-ACP synthase (2) (EC 2.3.1.180), encoded by WP_044159861.1.
- H+ + Malonyl-[acyl-carrier protein] -> Acetyl-ACP + CO2 in the cytosol. Malonyl-ACP decarboxylase (EC 4.1.1.87), encoded by WP_044159861.1.
- Butanoyl-CoA + FAD <-> Crotonoyl-CoA + FADH2 in the cytosol. Acyl-CoA dehydrogenase (butanoyl-CoA) (EC 1.3.99.3), encoded by WP_044165614.1.
- FAD + Hexanoyl-CoA (n-C6:0CoA) <-> FADH2 + Trans-Hex-2-enoyl-CoA in the cytosol. Acyl-CoA dehydrogenase (hexanoyl-CoA) (EC 1.3.99.3), encoded by WP_044165614.1.
- FAD + Tetradecanoyl-CoA (n-C14:0CoA) <-> FADH2 + Trans-Tetradec-2-enoyl-CoA in the cytosol. Acyl-CoA dehydrogenase (tetradecanoyl-CoA) (EC 1.3.99.3), encoded by WP_044165614.1.
- Tetradecenoyl-CoA (n-C14:1CoA) <-> Trans-Tetradec-2-enoyl-CoA in the cytosol. 3-cis-2-trans-enoyl-CoA isomerase (EC 5.3.3.8), no gene assigned.
- FAD + Palmitoyl-CoA (n-C16:0CoA) <-> FADH2 + Trans-Hexadec-2-enoyl-CoA in the cytosol. Acyl-CoA dehydrogenase (hexadecanoyl-CoA) (EC 1.3.99.3), encoded by WP_044165614.1.
- Hexadecenoyl-CoA (n-C16:1CoA) <-> Trans-Hexadec-2-enoyl-CoA in the cytosol. 3-cis-2-trans-enoyl-CoA isomerase (EC 5.3.3.8), no gene assigned.
- FAD + Stearoyl-CoA (n-C18:0CoA) <-> FADH2 + Trans-Octadec-2-enoyl-CoA in the cytosol. Acyl-CoA dehydrogenase (octadecanoyl-CoA), encoded by WP_044165614.1.
- Octadecenoyl-CoA (n-C18:1CoA) <-> Trans-Octadec-2-enoyl-CoA in the cytosol. 3-cis-2-trans-enoyl-CoA isomerase (EC 5.3.3.8), no gene assigned.
- Glycerol 3-phosphate + 0.14 Cis-hexadec-9-enoyl-[acyl-carrier protein] (n-C16:1) + 0.04 Myristoyl-ACP (n-C14:0ACP) + Cis-octadec-11-enoyl-[acyl-carrier protein] (n-C18:1) + 0.72 Palmitoyl-ACP (n-C16:0ACP) + 0.1 Cis-tetradec-7-enoyl-[acyl-carrier protein] (n-C14:1) -> 2 Acyl carrier protein + 0.02 Phosphatidate (E.coli) in the cytosol. Phosphatidic acid synthase (Ecoli), no gene assigned.
- CTP + H+ + 0.02 Phosphatidate (E.coli) <-> Diphosphate + 0.02 CDPdiacylglycerol (E coli) in the cytosol. CDP-Diacylglycerol synthetase (Ecoli), encoded by WP_044162345.1.
- Glycerol 3-phosphate + 0.02 CDPdiacylglycerol (E coli) <-> CMP + H+ + 0.02 Phosphatidylglycerophosphate (Ecoli) in the cytosol. Phosphatidylglycerol synthase (Ecoli), no gene assigned.
- H2O + 0.02 Phosphatidylglycerophosphate (Ecoli) -> Phosphate + 0.02 Phosphatidylglycerol (Ecoli) in the cytosol. Phosphatidylglycerol phosphate phosphatase (Ecoli) (EC 3.1.3.27), encoded by WP_044161985.1.